Xylan Metabolism in Herpetosiphon geysericola DSM 7119
Subsystem of EMBL GEMs Herpetosiphon geysericola DSM 7119, a genome-scale metabolic model of Herpetosiphon geysericola DSM 7119. It holds 4 reactions and 2 genes.
The model file names no subsystems; reactions are grouped by the subsystem or pathway that their identifiers have in BiGG, VMH, KEGG or MetaCyc, so a group may be only a fragment of its pathway.

reaction | equation | compartment | EC | gene rule | PMID
Xylanase (endo-acting) (extracellular) | H2O + Xylan (12 backbone units, 3 glcur side chain) -> Xylan (4 backbone units, 1 glcur side chain) + Xylan (8 backbone units, 2 glcur side chain) | extracellular space | - | WP_083469938.1 | -
Xylanase (endo-acting) (extracellular) | H2O + Xylan (8 backbone units, 2 glcur side chain) -> 2 Xylan (4 backbone units, 1 glcur side chain) | extracellular space | - | WP_083469938.1 | -
Exo-xylosidase | 2 H2O + Xylotriose <-> 3 D-Xylose | cytosol | - | WP_054534391.1 | -
Exo-xylosidase | H2O + Xylobiose <-> 2 D-Xylose | cytosol | - | WP_054534391.1 | -